Cholesterol Metabolism in Aspergillus oryzae
Subsystem of panAsp_v2_187_50_1385 (panAsp-GEM), a genome-scale metabolic model of Aspergillus oryzae. It holds 5 reactions and 5 genes.

1. Cholestenol delta-isomerase (r1487), EC 5.3.3.5
   zymosterol => cholesta-7,24-dien-3?-ol  (cytoplasm)
   Genes: AO090005001216 or AO090026000083;AO090026000084

2. Delta-24-sterol reductase (r1490), EC 1.3.1.72
   cholesta-7,24-dien-3?-ol + NADPH => 5alpha-cholest-7-en-3beta-ol + NADP(+)  (cytoplasm)

3. Sterol delta 5,6-desaturase (r1491), EC 1.3.3.2
   5alpha-cholest-7-en-3beta-ol + NADH + oxygen => cholesta-5,7-dien-3beta-ol + H2O + NAD(+)  (cytoplasm)
   Genes: AO090701000022;AO090005001107;AO090103000138

4. 7-dehydrocholesterol reductase (r1494), EC 1.3.1.21
   cholesta-5,7-dien-3beta-ol + NADPH => cholesterol + NADP(+)  (cytoplasm)
   Genes: AO090003000792

5. Sterol o-acyltransferase (r1495), EC 2.3.1.26
   acyl CoAs + cholesterol => cholesterol esters + coenzyme A  (cytoplasm)
   Genes: AO090009000480

Genes: AO090005001216, AO090026000083;AO090026000084, AO090701000022;AO090005001107;AO090103000138, AO090003000792, AO090009000480